Organism: Zoysia japonica

Inferred computationally, by protein orthology, from the curated rice pathway; names of forms and residue numbers follow that pathway's proteins.

Steps:

Reaction 1: trans-trans farnesyl diphosphate>5-epi-aristolochene+diphosphate
Inputs: FAPP
Outputs: 5-epi-aristolochene + PPi
Location: cytosol
Catalysed by: Homologues of terpene synthase (LOC_OS03G31430.1), aristolochene synthase activity (EC 4.2.3.9)
Where:
  FAPP = 2-trans,6-trans-farnesyl diphosphate(3-)
  Homologues of terpene synthase (LOC_OS03G31430.1) = any of Zjn_sc00003.1.g00160.1.am.mk, Zjn_sc00003.1.g00150.1.sm.mk, Zjn_sc00089.1.g00450.1.am.mk, Zjn_sc00071.1.g01650.1.am.mk

Members (4): Zjn_sc00003.1.g00150.1.sm.mk, Zjn_sc00003.1.g00160.1.am.mk, Zjn_sc00071.1.g01650.1.am.mk, Zjn_sc00089.1.g00450.1.am.mk

These steps make up the pathway: Capsidiol biosynthesis
Plant Reactome R-ZJA-1119499; GO: phytoalexin biosynthetic process (GO:0052315)

Part of: Secondary metabolism